A KEGG organism pathway
Organism: Treponema putidum (Prokaryotes > Bacteria > Spirochaetota > Treponema)
Genes are placed on KEGG's reference pathway by orthology. The organism may not use every step.

## Reactions
* 1-Acyl-sn-glycerol 3-phosphate => Phosphatidate. Phosphatidate + CoA <=> 1-Acyl-sn-glycerol 3-phosphate + Acyl-CoA (R02241, EC 2.3.1.51). Catalysed by 1-acyl-sn-glycerol-3-phosphate acyltransferase: JO40_09175.
* Glycerol => sn-Glycerol 3-phosphate. ATP + Glycerol <=> ADP + sn-Glycerol 3-phosphate (R00847, EC 2.7.1.30). Catalysed by glycerol kinase: JO40_11205.
* Digalactosyl-diacylglycerol => 1,2-Diacyl-3-beta-D-galactosyl-sn-glycerol. Digalactosyl-diacylglycerol + H2O <=> 1,2-Diacyl-3-beta-D-galactosyl-sn-glycerol + D-Galactose (R04470, EC 3.2.1.22). Catalysed by alpha-galactosidase: JO40_12170.
* 1,2-Diacyl-sn-glycerol => 1,2-Diacyl-3-alpha-D-glucosyl-sn-glycerol. UDP-glucose + 1,2-Diacyl-sn-glycerol <=> UDP + 1,2-Diacyl-3-alpha-D-glucosyl-sn-glycerol (R10850, EC 2.4.1.337). Catalysed by 1,2-diacylglycerol 3-alpha-glucosyltransferase: JO40_12795.
* Glycerone => Glycerone phosphate. Phosphoenolpyruvate + Glycerone <=> Pyruvate + Glycerone phosphate (R01012, EC 2.7.1.121). Catalysed by phosphoenolpyruvate---glycerone phosphotransferase subunit DhaK: JO40_08585; phosphoenolpyruvate---glycerone phosphotransferase subunit DhaL: JO40_08590.
* D-Glyceraldehyde <=> D-Glycerate. D-Glyceraldehyde + NAD+ + H2O <=> D-Glycerate + NADH + H+ (R01752, EC 1.2.1.3). Catalysed by aldehyde dehydrogenase (NAD+): JO40_00990.
* D-Glycerate => 2-Phospho-D-glycerate. D-Glycerate + ATP <=> 2-Phospho-D-glycerate + ADP (R08572, EC 2.7.1.165). Catalysed by glycerate 2-kinase: JO40_05345.

The pathway described above: Glycerolipid metabolism - Treponema putidum
KEGG pathway tpk00561
Class: Metabolism > Lipid metabolism
